Menaquinone biosynthesis in Anaerolinea thermophila UNI-1

Class: Quinol/quinone metabolism. Proteins placed by automatic annotation (unreviewed entries).

Sub-pathway: menaquinol from 1,4-dihydroxy-2-naphthoate
Step 1 of 2: 1,4-dihydroxy-2-naphthoate polyprenyltransferase (EC 2.5.1.74). Genes: menA (ANT_31450, E8N321)
  an all-trans-polyprenyl diphosphate + 1,4-dihydroxy-2-naphthoate + H(+) = a 2-demethylmenaquinol + CO2 + diphosphate [RHEA:26478]
Step 2 of 2: demethylmenaquinone methyltransferase (EC 2.1.1.163). Genes: menG (ANT_24730, E8MZF1)
  a 2-demethylmenaquinol + S-adenosyl-L-methionine = a menaquinol + S-adenosyl-L-homocysteine + H(+) [RHEA:42640]

Not placed at a step:
Other members. Genes: ANT_03090 (E8N008), ANT_04940 (E8N0Y3)
